FMN biosynthesis in Paucilactobacillus suebicus DSM 5007 = KCTC 3549

Class: Cofactor biosynthesis. Proteins placed by automatic annotation (unreviewed entries).

Sub-pathway: FMN from riboflavin (ATP route)
Step 1 of 1: riboflavin kinase (EC 2.7.1.26); FAD synthase (EC 2.7.7.2). Genes: FD16_GL000275 (A0A0R1W3I3)
  riboflavin + ATP = FMN + ADP + H(+) [RHEA:14357]
  FMN + ATP + H(+) = FAD + diphosphate [RHEA:17237]
